NAD Metabolism in Fimbriiglobus ruber SP5
Subsystem of EMBL GEMs Fimbriiglobus ruber SP5, a genome-scale metabolic model of Fimbriiglobus ruber SP5. It holds 6 reactions and 4 genes.
The model file names no subsystems; reactions are grouped by the subsystem or pathway that their identifiers have in BiGG, VMH, KEGG or MetaCyc, so a group may be only a fragment of its pathway.

reaction | equation | compartment | EC | gene rule | PMID
Nicotinate-mononucleotide adenylyltransferase | ATP + Deamino-NAD+ + L-Glutamine + H2O → AMP + L-Glutamate + H+ + NAD+ + Diphosphate | cytosol | 6.3.5.1 | WP_088257813.1 | -
Nicotinate D-ribonucleotide synthase (ATP) | ATP + Nicotinate D-ribonucleoside → ADP + H+ + Nicotinate D-ribonucleotide | cytosol | 2.7.1.173 | WP_088255108.1 | -
Nicotinamide ribonucleotide phosphohydrolase | H2O + NMN → Phosphate + N Ribosylnicotinamide C11H15N2O5 | cytosol | 3.1.3.5 | WP_088255108.1 | -
Purine nucleoside phosphorylase | Phosphate + N Ribosylnicotinamide C11H15N2O5 ⇌ H+ + Nicotinamide + Alpha-D-Ribose 1-phosphate | cytosol | 2.4.2.1 | WP_088254286.1 | -
NMN synthetase | H+ + Nicotinamide + 5-Phospho-alpha-D-ribose 1-diphosphate → NMN + Diphosphate | cytosol | 2.4.2.12 | WP_088259795.1 | -
Nucleotide phosphatase | H+ + Nicotinate + Alpha-D-Ribose 1-phosphate → Phosphate + Nicotinate D-ribonucleoside | cytosol | 2.4.2.1 | WP_088254286.1 | -

Genes: WP_088257813.1, WP_088255108.1, WP_088259795.1, WP_088254286.1